One subsystem of EMBL GEMs Nocardia inohanensis NBRC 100128, a genome-scale metabolic model of Nocardia inohanensis NBRC 100128: 87 reactions and 91 genes.
The model file names no subsystems; reactions are grouped by the subsystem or pathway that their identifiers have in BiGG, VMH, KEGG or MetaCyc, so a group may be only a fragment of its pathway.

reaction | equation | compartment | EC | gene rule | PMID
2hh24dd hydratase | H2O + 2-Hydroxyhepta-2-4-dienedioate => 2,4-Dihydroxyhept-2-enedioate | cytosol | - | WP_067820199.1 | -
2,4-dihydroxyhept-2-ene-1,7-dioic acid aldolase | 2,4-Dihydroxyhept-2-enedioate => Pyruvate + Succinic semialdehyde | cytosol | 4.1.2.52 | - | -
Methylisocitrate lyase | Methylisocitrate <=> Pyruvate + Succinate | cytosol | 4.1.3.30 | WP_067826338.1 or WP_067827130.1 | -
3-hydroxycinnamate hydroxylase | 3-hydroxycinnamic acid + H+ + NADH + O2 => 2,3-dihydroxicinnamic acid + H2O + NAD+ | cytosol | 1.14.13.127 | WP_067814308.1 | -
2,3-dihydroxycinnamate 1,2-dioxygenase | 2,3-dihydroxicinnamic acid + O2 => H+ + 2-hydroxy-6-ketononatrienedioate | cytosol | 1.13.11.16 | - | -
2-hydroxy-6-ketononotrienedioate hydrolase | H2O + 2-hydroxy-6-ketononatrienedioate => Fumarate + H+ + 2-Oxopent-4-enoate | cytosol | 3.7.1.14 | WP_067820179.1 | -
2-oxopent-4-enoate hydratase | H2O + 2-Oxopent-4-enoate => 4-Hydroxy-2-oxopentanoate | cytosol | 4.2.1.80 | WP_067820199.1 | -
4-hydroxy-2-oxopentanoate aldolase | 4-Hydroxy-2-oxopentanoate => Acetaldehyde + Pyruvate | cytosol | 4.1.3.39 | WP_067820206.1 | -
Aldehyde dehydrogenase (acetaldehyde, NAD) | Acetaldehyde + H2O + NAD+ => Acetate + 2 H+ + NADH | cytosol | 1.2.1.5 | WP_067814849.1 or WP_067817505.1 or WP_067818530.1 or WP_067821306.1 or WP_067825269.1 or WP_084523142.1 or (WP_067814849.1 and WP_067825269.1) or (WP_067818530.1 and WP_067825493.1) | -
Aldehyde dehydrogenase (acetaldehyde, NADP) | Acetaldehyde + H2O + NADP+ => Acetate + 2 H+ + NADPH | cytosol | 1.2.1.5 | WP_067821306.1 | -
3-(3-hydroxy-phenyl)propionate hydroxylase | 3-(3-hydroxy-phenyl)propionate + H+ + NADH + O2 => 3-(2,3-Dihydroxyphenyl)propanoate + H2O + NAD+ | cytosol | 1.14.13.127 | WP_067814308.1 | -
2,3-dihydroxypheylpropionate 1,2-dioxygenase | 3-(2,3-Dihydroxyphenyl)propanoate + O2 => H+ + 2-Hydroxy-6-oxonona-2,4-diene-1,9-dioate | cytosol | 1.13.11.16 | - | -
2-hydroxy-6-ketonona-2,4-dienedioic acid hydrolase | H2O + 2-Hydroxy-6-oxonona-2,4-diene-1,9-dioate => H+ + 2-Oxopent-4-enoate + Succinate | cytosol | 3.7.1.14 | WP_067820179.1 | -
5-dehydro-D-gluconate reductase | 5-Dehydro-D-gluconate + H+ + NADPH <=> D-Gluconate + NADP+ | cytosol | 1.1.1.69 | WP_067820409.1 | -
Gluconokinase | ATP + D-Gluconate => 6-Phospho-D-gluconate + ADP + H+ | cytosol | 2.7.1.12 | WP_067825049.1 | -
N-Acetylneuraminate lyase | N-Acetylneuraminate => N-Acetyl-D-mannosamine + Pyruvate | cytosol | 4.1.3.3 | - | -
N-acetyl-D-mannosamine kinase | N-Acetyl-D-mannosamine + ATP => N-Acetyl-D-mannosamine 6-phosphate + ADP + H+ | cytosol | 2.7.1.60 | - | -
N-acetylmannosamine 6-phosphate epimerase | N-Acetyl-D-mannosamine 6-phosphate <=> N-Acetyl-D-glucosamine 6-phosphate | cytosol | 5.1.3.9 | - | -
N-acetylglucosamine-6-phosphate deacetylase | N-Acetyl-D-glucosamine 6-phosphate + H2O => Acetate + D-Glucosamine 6-phosphate | cytosol | 3.5.1.25 | WP_067829149.1 | -
Glucosamine-6-phosphate deaminase | D-Glucosamine 6-phosphate + H2O => D-Fructose 6-phosphate + Ammonium | cytosol | 3.5.99.6 | WP_067814325.1 | -
Mannose-6-phosphate isomerase | D-Mannose 6-phosphate <=> D-Fructose 6-phosphate | cytosol | 5.3.1.8 | WP_067817408.1 or WP_067821717.1 | -
Alcohol dehydrogenase (methanol) | Methanol + NAD+ <=> Formaldehyde + H+ + NADH | cytosol | 1.1.1.244 | - | -
Aldehyde dehydrogenase (phenylacetaldehyde, NAD) | H2O + NAD+ + Phenylacetaldehyde <=> 2 H+ + NADH + Phenylacetic acid | cytosol | 1.2.1.5 | WP_067813778.1 or WP_067824260.1 | -
Aldehyde dehydrogenase (propanal, NADP) | H2O + NADP+ + Propanal => 2 H+ + NADPH + Propionate (n-C3:0) | cytosol | - | WP_067821306.1 | -
Aldehyde dehydrogenase (butanal, NAD) | Butanal + H2O + NAD+ => Butyrate (n-C4:0) + 2 H+ + NADH | cytosol | - | WP_067825269.1 | -
Allantoate amidohydrolase | Allantoate + 2 H+ + 2 H2O => CO2 + 2 Ammonium + (-)-Ureidoglycolate | cytosol | 3.5.3.9 | WP_067825863.1 | -
L-fucose isomerase | D Arabinose <=> D-Ribulose | cytosol | 5.3.1.3 | WP_067821184.1 | -
Arginine deiminase | L-Arginine + H2O => L-Citrulline + Ammonium | cytosol | 3.5.3.6 | WP_067816563.1 or WP_067821678.1 | -
6-phospho-beta-glucosidase | H2O + 6pgg c => D-Glucose 6-phosphate + D-Glucose | cytosol | - | WP_067820906.1 | -
Phosphoglucomutase | D-Glucose 1-phosphate <=> D-Glucose 6-phosphate | cytosol | 5.4.2.5 | WP_067824111.1 or WP_067827167.1 or WP_067829737.1 | -
Alpha,alpha-trehalose-phosphate synthase (UDP-forming) | D-Glucose 6-phosphate + UDPglucose => H+ + Alpha,alpha'-Trehalose 6-phosphate + UDP | cytosol | 2.4.1.15 | WP_067820025.1 | -
Trehalose-phosphatase | H2O + Alpha,alpha'-Trehalose 6-phosphate => Phosphate + Trehalose | cytosol | 3.1.3.12 | WP_067820277.1 | -
Maltose trehalose isomerase | Trehalose <=> Maltose | cytosol | 5.4.99.16 | WP_067827927.1 | -
3,5-cyclic-nucleotide phosphodiesterase | H2O + Cyclic diguanosine monophosphate => H+ + 5-Phosphoguanylyl(3->5)guanosine | cytosol | - | WP_067820021.1 or WP_067822176.1 or WP_067825890.1 or WP_084522799.1 or WP_084524171.1 | -
Deoxyribokinase | ATP + Deoxyribose => 2-Deoxy-D-ribose 5-phosphate + ADP + H+ | cytosol | 2.7.1.15 | WP_067821490.1 or WP_084523351.1 | -
Deoxyribose-phosphate aldolase | 2-Deoxy-D-ribose 5-phosphate => Acetaldehyde + Glyceraldehyde 3-phosphate | cytosol | 4.1.2.4 | WP_067815738.1 | -
D(-)-tartrate dehydratase | D-tartrate => H2O + Oxaloacetate | cytosol | 4.2.1.81 | WP_067822645.1 | -
2-methylcitrate synthase | H2O + Oxaloacetate + Propanoyl-CoA => 2-Methylcitrate + CoA + H+ | cytosol | 2.3.3.5 | - | -
2-methylcitrate dehydratase | 2-Methylcitrate => Cis-2-Methylaconitate + H2O | cytosol | 4.2.1.79 | WP_067827125.1 | -
2-methylisocitrate dehydratase | Cis-2-Methylaconitate + H2O <=> Methylisocitrate | cytosol | 4.2.1.99 | - | -
L-fucose isomerase | L-Fucose <=> L-fuculose | cytosol | 5.3.1.3 | WP_067829037.1 | -
L-fuculokinase | ATP + L-fuculose => ADP + L-Fuculose 1-phosphate + H+ | cytosol | 2.7.1.51 | - | -
L-fuculose 1-phosphate aldolase | L-Fuculose 1-phosphate <=> Dihydroxyacetone phosphate + L-Lactaldehyde | cytosol | 4.1.2.17 | WP_067827033.1 | -
Lactaldehyde dehydrogenase | H2O + L-Lactaldehyde + NAD+ => 2 H+ + L-Lactate + NADH | cytosol | 1.2.1.22 | WP_067821306.1 or WP_067825269.1 or WP_067828543.1 or WP_084522462.1 | -
Lacaldehyde reductase (S-propane-1,2-diol forming) | H+ + L-Lactaldehyde + NADH <=> (S)-Propane-1,2-diol + NAD+ | cytosol | 1.1.1.77 | WP_067814849.1 | -
Formyl-CoA Transferase | Formyl-CoA + Oxalate <=> Formate + Oxalyl-CoA | cytosol | 2.8.3.16 | WP_067814632.1 or WP_067815454.1 | -
Fructose-1-phosphate kinase | ATP + D-Fructose 1-phosphate => ADP + D-Fructose 1,6-bisphosphate + H+ | cytosol | 2.7.1.56 | WP_067829146.1 | -
L-galactonate oxidoreductase | L-Galactonate + NAD+ => H+ + NADH + D-Tagaturonate | cytosol | 1.1.1. | WP_067829046.1 | -
Glucuronate isomerase (D-galacturonate) | D-Galacturonate <=> D-Tagaturonate | cytosol | 5.3.1.12 | - | -
Galactokinase | ATP + D-Galactose <=> ADP + Alpha-D-Galactose 1-phosphate + H+ | cytosol | 2.7.1.6 | WP_067824328.1 | -
Glycerol kinase | ATP + Glycerol => ADP + Glycerol 3-phosphate + H+ | cytosol | 2.7.1.30 | WP_067828059.1 or WP_067828064.1 | -
Glucuronate isomerase (D-glucuronate) | D-Glucuronate <=> D-Fructuronate | cytosol | 5.3.1.12 | - | -
Mannonate oxidoreductase | D-Mannonate + NAD+ <=> D-Fructuronate + H+ + NADH | cytosol | 1.1.1.57 | WP_084523455.1 | -
Hexokinase (D-fructose:ATP) | ATP + D-Fructose => ADP + D-Fructose 6-phosphate + H+ | cytosol | 2.7.1.4 | WP_067827031.1 | -
Hydroxypyruvate isomerase | Hydroxypyruvate <=> 2-Hydroxy-3-oxopropanoate | cytosol | 5.3.1.22 | WP_067814453.1 | -
Tartronate semialdehyde reductase | 2-Hydroxy-3-oxopropanoate + H+ + NADH <=> (R)-Glycerate + NAD+ | cytosol | 1.1.1.60 | WP_084522548.1 or WP_084522591.1 | -
Hydroxypyruvate reductase (NADH) | H+ + Hydroxypyruvate + NADH => (R)-Glycerate + NAD+ | cytosol | 1.1.1.81 | WP_067823001.1 | -
Hydroxypyruvate reductase (NADPH) | H+ + Hydroxypyruvate + NADPH => (R)-Glycerate + NADP+ | cytosol | 1.1.1.81 | WP_067823001.1 | -
Ketoinositol reductase | Myo-Inositol + NADP+ <=> H+ + NADPH + 2-Inosose | cytosol | - | WP_067824815.1 | -
B-galactosidase | H2O + Lactose => D-Galactose + D-Glucose | periplasm | 3.2.1.23 | - | -
Maltodextrin phosphorylase (maltopentaose) | Maltopentaose + Phosphate <=> D-Glucose 1-phosphate + Maltotetraose | cytosol | 2.4.1.1 | - | -
Maltodextrin glucosidase (maltotetraose) | H2O + Maltotetraose => D-Glucose + Maltotriose | cytosol | - | - | -
Maltodextrin glucosidase (maltotriose) | H2O + Maltotriose => D-Glucose + Maltose | cytosol | 3.2.1.20 | - | -
Methylmalonyl-CoA mutase | Succinyl-CoA => (S)-Methylmalonyl-CoA | cytosol | - | WP_067818381.1 | -
Methylmalonyl-CoA epimerase | (R)-Methylmalonyl-CoA <=> (S)-Methylmalonyl-CoA | cytosol | 5.1.99.1 | WP_067830493.1 or WP_084524125.1 | -
Methylmalonyl-CoA mutase | Succinyl-CoA => (R)-Methylmalonyl-CoA | cytosol | 5.4.99.2 | WP_067818381.1 or (WP_067820781.1 and WP_067820785.1) | -
D-mannonate hydrolyase | D-Mannonate => 2-Dehydro-3-deoxy-D-gluconate + H2O | cytosol | 4.2.1.8 | - | -
2-dehydro-3-deoxygluconokinase | 2-Dehydro-3-deoxy-D-gluconate + ATP => 2-Dehydro-3-deoxy-D-gluconate 6-phosphate + ADP + H+ | cytosol | 2.7.1.45 | - | -
Ring 1,2-phenylacetyl-CoA epoxidase (NADPH) | H+ + NADPH + O2 + Phenylacetyl-CoA => H2O + NADP+ + Ring 1,2-epoxyphenylacetyl-CoA | cytosol | - | - | -
Ring 1,2-epoxyphenylacetyl-CoA isomerase (oxepin-CoA forming) | Ring 1,2-epoxyphenylacetyl-CoA <=> 2-oxepin-2(3H)-ylideneacetyl-CoA | cytosol | - | WP_067823151.1 | -
Oxepin-CoA hydrolase/ 3-oxo-5,6-dehydrosuberyl-CoA semialdehyde dehydrogenase (NADP+) | 2-oxepin-2(3H)-ylideneacetyl-CoA + 2 H2O + NADP+ => 3-oxo-5,6-dehydrosuberyl-CoA + 2 H+ + NADPH | cytosol | - | WP_067816228.1 | -
3-oxo-5,6-dehydrosuberyl-CoA thiolase | 3-oxo-5,6-dehydrosuberyl-CoA + CoA => 2,3-dehydroadipyl-CoA + Acetyl-CoA | cytosol | 2.3.1.223 | WP_067816850.1 and WP_067823151.1 | -
2,3-dehydroadipyl-CoA hydratase | 2,3-dehydroadipyl-CoA + H2O <=> (3S)-3-Hydroxyadipyl-CoA | cytosol | 4.2.1.17 | WP_067813686.1 or WP_067818567.1 or WP_067822514.1 | -
3-hydroxyadipyl-CoA dehydrogenase (NAD+) | (3S)-3-Hydroxyadipyl-CoA + NAD+ <=> H+ + NADH + 3-Oxoadipyl-CoA | cytosol | 1.1.1.35 | - | -
Phosphoglycolate phosphatase | 2-Phosphoglycolate + H2O => Glycolate + Phosphate | cytosol | 3.1.3.18 | WP_067815295.1 or WP_067823039.1 or WP_067823935.1 or WP_084523941.1 | -
Glycolate oxidase | Glycolate + Ubiquinone-8 => Glyoxylate + Ubiquinol-8 | cytosol | - | WP_067818644.1 | -
Glycolate oxidase | Glycolate + Menaquinone 8 => Glyoxylate + Menaquinol 8 | cytosol | - | WP_067818644.1 | -
Glycolate oxidase | 2-Demethylmenaquinone 8 + Glycolate => 2-Demethylmenaquinol 8 + Glyoxylate | cytosol | - | WP_067818644.1 | -
Phosphomannomutase | D-Mannose 1-phosphate <=> D-Mannose 6-phosphate | cytosol | 5.4.2.8 | WP_067817413.1 or WP_067818572.1 or WP_067818883.1 | -
Mannose 6-phosphate phosphatase | H2O + D-Mannose 6-phosphate => D-Mannose + Phosphate | cytosol | - | WP_067825221.1 | -
Hexokinase (D-mannose:ATP) | ATP + D-Mannose => ADP + H+ + D-Mannose 6-phosphate | cytosol | 2.7.1.7 | - | -
Ribokinase | ATP + D-Ribose => ADP + H+ + Alpha-D-Ribose 5-phosphate | cytosol | 2.7.1.15 | WP_067820412.1 or WP_067821490.1 or WP_067826556.1 or WP_084523351.1 | -
Taurine dioxygenase | 2-Oxoglutarate + O2 + Taurine => Aminoacetaldehyde + CO2 + H+ + Sulfite + Succinate | cytosol | 1.14.11.17 | WP_067820745.1 or WP_067825027.1 | -
UDPglucose 4-epimerase | UDPglucose <=> UDPgalactose | cytosol | 5.1.3.2 | WP_067813249.1 or WP_067813995.1 or WP_067824357.1 or WP_067828506.1 or WP_067829765.1 or WP_084522757.1 | -
3-methyl-2-oxopentanoate dehydrogenase (ferredoxin) | (S)-3-Methyl-2-oxopentanoate + CoA + Ferredoxin (oxidized form 4:2) <=> CO2 + H+ + 2-Methylbutanoyl-CoA + Ferredoxin (reduced form 4:2) | cytosol | - | - | -
Xylose isomerase | D-Xylose <=> D-Xylulose | cytosol | 5.3.1.5 | - | -
Xylulokinase | ATP + D-Xylulose => ADP + H+ + D-Xylulose 5-phosphate | cytosol | 2.7.1.17 | WP_067829043.1 | -

Subsystem: Alternate Carbon Metabolism